Organism: Roseibium album. Proteins placed by automatic annotation (unreviewed entries).

Sub-pathway: N-formimidoyl-L-glutamate from L-histidine
Step 1 of 3: histidine ammonia-lyase (EC 4.3.1.3). Genes: hutH (LA5096_02703, A0A0M6Z4G6)
  L-histidine = trans-urocanate + NH4(+) [RHEA:21232]
Step 2 of 3: urocanate hydratase (EC 4.2.1.49). Genes: hutU (LA5096_02705, A0A0M6Z8H7)
  4-imidazolone-5-propanoate = trans-urocanate + H2O [RHEA:13101]
Step 3 of 3: imidazolonepropionase (EC 3.5.2.7). Genes: hutI (LA5096_02702, A0A0M7A6W1)
  4-imidazolone-5-propanoate + H2O = N-formimidoyl-L-glutamate [RHEA:23660]

Pathway: L-histidine degradation into L-glutamate (amino-acid degradation) in Roseibium album.
